One subsystem of 2780086.3 (emmamglass/ProbioticsAndWomensHealth), a genome-scale metabolic model of Sandaracinobacteroides hominis: 43 reactions and 37 genes.
The model file names no subsystems; reactions are grouped by the subsystem or pathway that their identifiers have in BiGG, VMH, KEGG or MetaCyc, so a group may be only a fragment of its pathway.
The model names genes by KEGG entries, such as sand:H3309_03725. These are probably homologs, not this organism's own genes.

reaction | equation | compartment | EC | gene rule | PMID
C-acyltransferase(decarboxylating, oxoacyl- and enoyl-reducing) | Myristoyl-ACP + NAD ⇌ (2E)-Tetradecenoyl-[acp] + NADH + 2 H+ | cytosol | 1.3.1.9, 2.3.1.86 | sand:H3309_03725 or sand:H3309_07345 or sand:H3309_11830 or sand:H3309_14505 or ssan:NX02_20865 | -
C-acyltransferase(decarboxylating, oxoacyl- and enoyl-reducing and | NADP + Myristoyl-ACP ⇌ NADPH + 2 H+ + (2E)-Tetradecenoyl-[acp] | cytosol | 1.3.1.10, 2.3.1.85 | sand:H3309_11830 or ssan:NX02_20865 | -
Fatty-Acid Synthase | HMA ⇌ H2O + (2E)-Tetradecenoyl-[acp] | cytosol | 2.3.1.85, 2.3.1.86, 4.2.1.59 | sphm:G432_04240 | -
Acyl-Coenzyme A Ligase | Palmitate + ATP + CoA → PPi + AMP + H+ + Palmitoyl-CoA | cytosol | 6.2.1.3 | tcu:Tcur_2088 or bgm:CAL15_20670 or sand:H3309_15310 or mgi:Mflv_0027 or acii:C4901_11830 or sand:H3309_00235 or sand:H3309_14420 or sand:H3309_03195 or rpt:Rpal_4908 or sand:H3309_08440 or ccr:CC_0966 or rme:Rmet_5140 or ccup:BKK81_06375 or vei:Veis_3839 or sand:H3309_07195 | -
(3R)-3-Hydroxypalmitoyl-[acyl-carrier-protein]:NADP+ oxidoreductase | R-3-hydroxypalmitoyl-acyl-carrierprotein- + NADP + 2 H+ ⇌ 3-oxohexadecanoyl-acp + NADPH | cytosol | 1.1.1.100, 2.3.1.85, 2.3.1.86 | bcj:BCAM2578 or sand:H3309_15165 or dwd:DSCW_59070 or ster:AOA14_13660 or suam:BOO69_20315 or psab:PSAB_23140 or tti:THITH_04725 or sand:H3309_13550 or con:TQ29_04270 | -
3-oxoacyl-[acyl-carrier-protein] synthase | Myristoyl-ACP + Malonyl-acyl-carrierprotein- ⇌ CO2 + 3-oxohexadecanoyl-acp + ACP | cytosol | 2.3.1.179, 2.3.1.180, 2.3.1.41 | sphj:BSL82_15080 | -
3-oxo-hexanoyl-[acyl-carrier protein] synthase | Malonyl-acyl-carrierprotein- + Butyryl-ACP ⇌ CO2 + 3-Oxohexanoyl-[acp] + ACP | cytosol | 2.3.1.179, 2.3.1.180, 2.3.1.41 | sphj:BSL82_15080 | -
3-Hydroxyhexanoyl-[Acyl-Carrier Protein] Reductase | D-3-Hydroxyhexanoyl-[acp] + NADP ⇌ 3-Oxohexanoyl-[acp] + NADPH | cytosol | 1.1.1.100, 2.3.1.85, 2.3.1.86 | bcj:BCAM2578 or sand:H3309_15165 or dwd:DSCW_59070 or ster:AOA14_13660 or suam:BOO69_20315 or psab:PSAB_23140 or tti:THITH_04725 or sand:H3309_13550 or con:TQ29_04270 | -
3-oxo-decanoyl-[acyl-carrier protein] synthase | Octanoyl-ACP + Malonyl-acyl-carrierprotein- ⇌ CO2 + 3-oxodecanoyl-acp + ACP | cytosol | 2.3.1.179, 2.3.1.180, 2.3.1.41 | sphj:BSL82_15080 | -
(3R)-3-Hydroxydecanoyl-[acyl-carrier-protein]:NADP+ oxidoreductase | (R)-3-Hydroxydecanoyl-[acyl-carrier protein] + NADP ⇌ 3-oxodecanoyl-acp + NADPH + H+ | cytosol | 1.1.1.100, 2.3.1.85, 2.3.1.86 | bcj:BCAM2578 or sand:H3309_15165 or dwd:DSCW_59070 or ster:AOA14_13660 or suam:BOO69_20315 or psab:PSAB_23140 or tti:THITH_04725 or sand:H3309_13550 or con:TQ29_04270 | -
Beta-Ketoacyl-Acp Synthetase | Dodecanoyl-ACP + Malonyl-acyl-carrierprotein- ⇌ CO2 + 3-oxotetradecanoyl-acp + ACP | cytosol | 2.3.1.179, 2.3.1.180, 2.3.1.41 | sphj:BSL82_15080 | -
3-Oxo-Meristoyl-[Acyl-Carrier Protein] Reductase | HMA + NADP ⇌ 3-oxotetradecanoyl-acp + NADPH | cytosol | 1.1.1.100, 2.3.1.85, 2.3.1.86 | bcj:BCAM2578 or sand:H3309_15165 or dwd:DSCW_59070 or ster:AOA14_13660 or suam:BOO69_20315 or psab:PSAB_23140 or tti:THITH_04725 or sand:H3309_13550 or con:TQ29_04270 | -
3-oxo-octanoyl-[acyl-carrier protein] synthase | H+ + Hexanoyl-ACP + Malonyl-acyl-carrierprotein- ⇌ CO2 + 3-oxooctanoyl-acp + ACP | cytosol | 2.3.1.179, 2.3.1.180, 2.3.1.41 | sphj:BSL82_15080 | -
(3R)-3-Hydroxyoctanoyl-[acyl-carrier-protein]:NADP+ oxidoreductase | (R)-3-Hydroxyoctanoyl-[acyl-carrier protein] + NADP ⇌ 3-oxooctanoyl-acp + NADPH + H+ | cytosol | 1.1.1.100, 2.3.1.85, 2.3.1.86 | bcj:BCAM2578 or sand:H3309_15165 or dwd:DSCW_59070 or ster:AOA14_13660 or suam:BOO69_20315 or psab:PSAB_23140 or tti:THITH_04725 or sand:H3309_13550 or con:TQ29_04270 | -
Acetoacetyl-[Acyl-Carrier Protein] Synthase | Acetyl-ACP + Malonyl-acyl-carrierprotein- ⇌ CO2 + Acetoacetyl-ACP + ACP | cytosol | 2.3.1.179, 2.3.1.180, 2.3.1.41 | sphj:BSL82_15080 | -
(3R)-3-Hydroxybutanoyl-[acyl-carrier protein]:NADP+ oxidoreductase | (R)-3-Hydroxybutanoyl-[acyl-carrier protein] + NADP ⇌ Acetoacetyl-ACP + NADPH | cytosol | 1.1.1.100, 2.3.1.85, 2.3.1.86 | bcj:BCAM2578 or sand:H3309_15165 or dwd:DSCW_59070 or ster:AOA14_13660 or suam:BOO69_20315 or psab:PSAB_23140 or tti:THITH_04725 or sand:H3309_13550 or con:TQ29_04270 | -
3-oxo-dodecanoyl-[acyl-carrier protein] synthase | Decanoyl-ACP + Malonyl-acyl-carrierprotein- ⇌ CO2 + 3-oxododecanoyl-acp + ACP | cytosol | 2.3.1.179, 2.3.1.180, 2.3.1.41 | sphj:BSL82_15080 | -
3-Oxo-Dodecanoyl-[Acyl-Carrier Protein] Reductase | D-3-Hydroxydodecanoyl-[acp] + NADP ⇌ 3-oxododecanoyl-acp + NADPH | cytosol | 1.1.1.100, 2.3.1.85, 2.3.1.86 | bcj:BCAM2578 or sand:H3309_15165 or dwd:DSCW_59070 or ster:AOA14_13660 or suam:BOO69_20315 or psab:PSAB_23140 or tti:THITH_04725 or sand:H3309_13550 or con:TQ29_04270 | -
3-Oxoacyl-[Acyl-Carrier-Protein] Synthase Homolog | H+ + hexadecanoyl-acp + Malonyl-acyl-carrierprotein- ⇌ 3-Oxostearoyl-[acp] + CO2 + ACP | cytosol | 2.3.1.-, 2.3.1.179, 2.3.1.41 | sphj:BSL82_15080 | -
FabD | H+ + Malonyl-CoA + ACP ⇌ CoA + Malonyl-acyl-carrierprotein- | cytosol | 2.3.1.39, 2.3.1.85, 2.3.1.86 | sphi:TS85_05905 | -
Fatty-Acyl-Acp Hydrolase (N-C8:0) | H2O + Octanoyl-ACP ⇌ octanoate + H+ + ACP | cytosol | 3.1.2.-, 3.1.2.14 | paea:R70723_02930 | -
Fatty-Acyl-Acp Hydrolase (N-C10:0) | H2O + Decanoyl-ACP ⇌ Decanoate + H+ + ACP | cytosol | 3.1.2.-, 3.1.2.14 | paea:R70723_02930 | -
3.1.2.21-RXN | H2O + Dodecanoyl-ACP ⇌ ddca + H+ + ACP | cytosol | 3.1.2.14, 3.1.2.21 | paea:R70723_02930 | -
Acetyl-Coa Acp Transacylase | Acetyl-CoA + ACP ⇌ CoA + Acetyl-ACP | cytosol | 2.3.1.179, 2.3.1.180, 2.3.1.38 | - | -
ACCOACr | ATP + Acetyl-CoA + H2CO3 → ADP + Phosphate + H+ + Malonyl-CoA | cytosol | 6.4.1.2 | sand:H3309_15420 or sand:H3309_13750 or sand:H3309_12765 or skr:BRX40_14855 | -
Fatty-Acid Synthase | (R)-3-Hydroxyoctanoyl-[acyl-carrier protein] ⇌ H2O + (2E)-Octenoyl-[acp] | cytosol | 2.3.1.85, 2.3.1.86, 4.2.1.58 | sphm:G432_04240 | -
Trans Oct-2-Enoyl-[Acp] Reductase | Octanoyl-ACP + NAD ⇌ (2E)-Octenoyl-[acp] + NADH + H+ | cytosol | 1.3.1.9, 2.3.1.86 | sand:H3309_03725 or sand:H3309_07345 or sand:H3309_11830 or sand:H3309_14505 or ssan:NX02_20865 | -
Enoyl-[Acyl-Carrier-Protein] Reductase (Nadph) (N-C8:0) | NADPH + H+ + (2E)-Octenoyl-[acp] ⇌ NADP + Octanoyl-ACP | cytosol | 1.3.1.10, 1.3.1.39, 2.3.1.85 | sand:H3309_11830 or ssan:NX02_20865 | -
Fatty-Acid Synthase | D-3-Hydroxyhexanoyl-[acp] ⇌ H2O + (2E)-Hexenoyl-[acp] | cytosol | 2.3.1.85, 2.3.1.86, 4.2.1.58 | sphm:G432_04240 | -
Trans Hex-2-Enoyl-[Acp]-Reductase | Hexanoyl-ACP + NAD ⇌ (2E)-Hexenoyl-[acp] + NADH + H+ | cytosol | 1.3.1.9, 2.3.1.86 | sand:H3309_03725 or sand:H3309_07345 or sand:H3309_11830 or sand:H3309_14505 or ssan:NX02_20865 | -
Enoyl-[Acyl-Carrier-Protein] Reductase (Nadph) (N-C6:0) | NADPH + H+ + (2E)-Hexenoyl-[acp] ⇌ NADP + Hexanoyl-ACP | cytosol | 1.3.1.10, 1.3.1.39, 2.3.1.85 | sand:H3309_11830 or ssan:NX02_20865 | -
Fatty-Acid Synthase | (R)-3-Hydroxydecanoyl-[acyl-carrier protein] ⇌ H2O + H+ + (2E)-Decenoyl-[acp] | cytosol | 2.3.1.85, 2.3.1.86, 4.2.1.58 | sphm:G432_04240 | -
2enoyl-acp reductase (c10:0) | Decanoyl-ACP + NAD ⇌ (2E)-Decenoyl-[acp] + NADH + 2 H+ | cytosol | 1.3.1.9, 2.3.1.86 | sand:H3309_03725 or sand:H3309_07345 or sand:H3309_11830 or sand:H3309_14505 or ssan:NX02_20865 | -
Enoyl-[Acyl-Carrier-Protein] Reductase (Nadph) (N-C10:0) | NADPH + 2 H+ + (2E)-Decenoyl-[acp] ⇌ NADP + Decanoyl-ACP | cytosol | 1.3.1.10, 2.3.1.85 | sand:H3309_11830 or ssan:NX02_20865 | -
Crotonoyl-[Acyl-Carrier-Protein] Hydratase | (R)-3-Hydroxybutanoyl-[acyl-carrier protein] ⇌ H2O + But-2-enoyl-[acyl-carrier protein] | cytosol | 4.2.1.58 | sphm:G432_04240 | -
2enoyl-acp reductase (c4:0) | Butyryl-ACP + NAD ⇌ But-2-enoyl-[acyl-carrier protein] + NADH + 2 H+ | cytosol | 1.3.1.9, 2.3.1.86 | sand:H3309_03725 or sand:H3309_07345 or sand:H3309_11830 or sand:H3309_14505 or ssan:NX02_20865 | -
Enoyl-[Acyl-Carrier-Protein] Reductase (Nadph) (N-C4:0) | NADPH + 2 H+ + But-2-enoyl-[acyl-carrier protein] ⇌ NADP + Butyryl-ACP | cytosol | 1.3.1.10 | sand:H3309_11830 or ssan:NX02_20865 | -
Fatty-Acid Synthase | D-3-Hydroxydodecanoyl-[acp] ⇌ H2O + (2E)-Dodecenoyl-[acp] | cytosol | 2.3.1.85, 2.3.1.86, 4.2.1.58 | sphm:G432_04240 | -
Trans Dodec-2-Enoyl-[Acp] Reductase | Dodecanoyl-ACP + NAD ⇌ (2E)-Dodecenoyl-[acp] + NADH + 2 H+ | cytosol | 1.3.1.9, 2.3.1.86 | sand:H3309_03725 or sand:H3309_07345 or sand:H3309_11830 or sand:H3309_14505 or ssan:NX02_20865 | -
Enoyl-[Acyl-Carrier-Protein] Reductase (Nadph) (N-C12:0) | NADPH + 2 H+ + (2E)-Dodecenoyl-[acp] ⇌ NADP + Dodecanoyl-ACP | cytosol | 1.3.1.10, 1.3.1.39, 2.3.1.85 | sand:H3309_11830 or ssan:NX02_20865 | -
Fatty-Acid Synthase | 2 H+ + R-3-hydroxypalmitoyl-acyl-carrierprotein- ⇌ H2O + (2E)-Hexadecenoyl-[acp] | cytosol | 2.3.1.85, 2.3.1.86, 4.2.1.61 | sphm:G432_04240 | -
2enoyl-acp reductase (c16:0) | hexadecanoyl-acp + NAD ⇌ (2E)-Hexadecenoyl-[acp] + NADH + H+ | cytosol | 1.3.1.9, 2.3.1.86 | sand:H3309_03725 or sand:H3309_07345 or sand:H3309_11830 or sand:H3309_14505 or ssan:NX02_20865 | -
Hexadecanoyl-[Acyl-Carrier Protein:Malonyl-Coa | NADPH + H+ + (2E)-Hexadecenoyl-[acp] ⇌ NADP + hexadecanoyl-acp | cytosol | 1.3.1.10, 2.3.1.85 | sand:H3309_11830 or ssan:NX02_20865 | -

Subsystem: Fatty acid biosynthesis